Coenzyme A biosynthesis in Achromobacter pestifer

Class: Cofactor biosynthesis. Proteins placed by automatic annotation (unreviewed entries).

Sub-pathway: CoA from (R)-pantothenate
Step 1 of 5: pantothenate kinase (EC 2.7.1.33). Genes: coaX (LMG3431_03834, A0A6S6ZAD5), coaX (FOC84_13820, A0A7D4I8B0)
  (R)-pantothenate + ATP = (R)-4'-phosphopantothenate + ADP + H(+) [RHEA:16373]
Step 3 of 5: phosphopantothenoylcysteine decarboxylase (EC 4.1.1.36); phosphopantothenate--cysteine ligase (CTP) (EC 6.3.2.5). Genes: coaBC (LMG3431_02092, A0A6S6Z0A8), coaBC (FOC84_25465, A0A7D4IBC1)
  N-[(R)-4-phosphopantothenoyl]-L-cysteine + H(+) = (R)-4'-phosphopantetheine + CO2 [RHEA:16793]
  (R)-4'-phosphopantothenate + L-cysteine + CTP = N-[(R)-4-phosphopantothenoyl]-L-cysteine + CMP + diphosphate + H(+) [RHEA:19397]
Step 4 of 5: pantetheine-phosphate adenylyltransferase (EC 2.7.7.3). Genes: coaD (LMG3431_02890, A0A6S6YZ25), coaD (FOC84_17975, A0A7D4HZS3)
  (R)-4'-phosphopantetheine + ATP + H(+) = 3'-dephospho-CoA + diphosphate [RHEA:19801]
Step 5 of 5: dephospho-CoA kinase (EC 2.7.1.24). Genes: coaE (LMG3431_05625, A0A6S6ZZL0), coaE (FOC84_15805, A0A7D4I060)
  3'-dephospho-CoA + ATP = ADP + CoA + H(+) [RHEA:18245]
